One subsystem of Gut microbiome atlas model msp_0485, a genome-scale metabolic model of unclassified Bacteroides (metagenomic species pangenome msp_0485): 9 reactions.
The model file names no subsystems; reactions are grouped by the subsystem or pathway that their identifiers have in BiGG, VMH, KEGG or MetaCyc, so a group may be only a fragment of its pathway.

reaction | equation | compartment | EC | gene rule | PMID
ATP:4-amino-5-hydroxymethyl-2-methylpyrimidine 5-phosphotransferase | ATP + Toxopyrimidine → ADP + 4-Amino-5-phosphomethyl-2-methylpyrimidine | cytosol | 2.7.1.49 | - | -
ATP:4-amino-2-methyl-5-phosphomethylpyrimidine phosphotransferase | ATP + 4-Amino-5-phosphomethyl-2-methylpyrimidine ⇌ ADP + 4-Amino-2-methyl-5-diphosphomethylpyrimidine | cytosol | 2.7.4.7 | - | -
2-Methyl-4-amino-5-hydroxymethylpyrimidine-diphosphate:4-methyl-5- | H+ + 4-Methyl-5--2-phosphoethyl-thiazole + 4-Amino-2-methyl-5-diphosphomethylpyrimidine ⇌ PPi + Thiamine phosphate | cytosol | 2.5.1.3 | - | -
ATP:thiamin-phosphate phosphotransferase | ATP + Thiamine phosphate ⇌ ADP + TPP | cytosol | 2.7.4.16 | - | -
Thiamin diphosphate phosphohydrolase | H2O + TPP → Phosphate + H+ + Thiamine phosphate | cytosol | 3.6.1.15 | - | -
thiamin phosphatase, extracellular | H2O + Thiamine phosphate → Phosphate + H+ + Thiamin | cytosol | 3.1.3.-, 3.1.3.2 | - | -
ATP:thiamin pyrophosphotransferase | ATP + Thiamin → AMP + TPP | cytosol | 2.7.6.2 | - | -
ATP:thiamin pyrophosphotransferase | ATP + TPP ⇌ ADP + Thiamin triphosphate | cytosol | 2.7.4.15, 2.7.6.2 | - | -
1-Deoxy-D-xylulose-5-phosphate pyruvate-lyase (carboxylating) | Pyruvate + H+ + Glyceraldehyde3-phosphate → CO2 + 1-deoxy-D-xylulose5-phosphate | cytosol | 2.2.1.7 | - | -

Subsystem: Thiamine metabolism